TCA / org transformation > TCA > fumarase
Eucalyptus grandis, MapMan bin assignment (MapMan 3, Phytozome 201)

Identifier: 8.1.8
Parent bin: TCA / org transformation > TCA

Genes assigned to this bin (1):
- LOC104416418 (fumarate hydratase 1, mitochondrial)
